Organism: Physcomitrium patens
Source: MapMan bin assignment (PLAZA 5.0)

Genes assigned to this bin (2):
- LOC112277884 (uncharacterized LOC112277884)
- LOC112283731 (uncharacterized LOC112283731)

MapMan bin: Carbohydrate metabolism > starch metabolism > degradation > maltose metabolism > cytosolic alpha-glucan phosphorylase
Identifier: 3.2.3.5.2
Parent bin: Carbohydrate metabolism > starch metabolism > degradation > maltose metabolism
